MapMan bin: Amino acid metabolism > biosynthesis > aspartate family > aspartate-derived amino acids > isoleucine > ketol-acid reductoisomerase
Species: Brassica napus
Database: MapMan bin assignment (PLAZA 5.0)
Identifier: 4.1.2.2.8.4
Parent bin: Amino acid metabolism > biosynthesis > aspartate family > aspartate-derived amino acids > isoleucine

Genes assigned to this bin (7):
A09p51140, A09p51130, C04p33900, C06p25560, A07p24230, A04p02460, C08p33940
